Pathway: Viral myocarditis - Equus caballus (horse)
KEGG pathway ecb05416
Organism: Equus caballus (horse) (Eukaryotes > Animals > Mammals > Perissodactyla)
Derived from the reference map by orthology, which does not show that the pathway is active here.
Class: Human Diseases > Cardiovascular disease

Myocarditis is a cardiac disease associated with inflammation and injury of the myocardium. It results from various etiologies, both noninfectious and infectious, but coxsackievirus B3 (CVB3) is still considered the dominant etiological agent. Myocarditis may be caused by direct cytopathic effects of virus, a pathologic immune response to persistent virus, or autoimmunity triggered by the viral infection. The virus enters the myocyte through internalization of the coxsackie-adenoviral receptor (CAR) and its coreceptor, decay-accelerating factor (DAF). Viral proteases cleave various proteins in the host cell. One example is viral protease 2A, which cleaves eukaryote initiation factor 4G (eIF4G) and the dystrophin protein, resulting in a complete shutdown of cap-dependent RNA translation and cytoskeletal destruction in infected cardiomyocytes, respectively. CVB3 also cleaves the member of the Bcl-2 family Bid, leading to apoptosis. CVB3 infection also induces the cleavage of cyclin D protein through a proteasome-dependent pathway, leading to the host cell-growth arrest. Viral infection and necrosis of myocytes may lead to the release of intracellular antigens, resulting in activation of self-reactive T cells. CVB infection is a significant cause of dilated cardiomyopathy (DCM) as well as myocarditis. Epidemiologically, myocarditis underlies a significant portion of patients with DCM.

[Interactions and regulation (reference wiring, genes placed by orthology)]
  Key: -> activation, -| inhibition, => induced expression, =| repressed expression, --- binding, -+- dissociation, ..> indirect effect, -/- lost interaction, ... state change.
  LAMA1/LAMA2 --- DAG1
  DAG1 --- DAG1
  DAG1 --- DMD (missing interaction)
  DAG1 --- the complex of SGCD + SGCG/SGCZ + SGCB + SGCA/SGCE
  DMD --- ACTB/ACTG1 (missing interaction)
  DRA group (DRA, DRB, DQA, DQB, 100060531 [MHC2], 100060697 [MHC2], 100060770 [MHC2], 100060996 [MHC2], 100061035 [MHC2], 100061127 [MHC2], 111767457 [MHC2]) -> 111772100 [TRAV]/106783094 [TRBV]
  CD55 -> FYN; ABL1/ABL2 (indirect effect)
  FYN -> CAV1 (phosphorylation)
  ABL1/ABL2 -> RAC1/RAC2/RAC3
  SSPN --- the complex of SGCD + SGCG/SGCZ + SGCB + SGCA/SGCE
  CAV3 --- NOS1
  NOS1 --- the complex of SNTA1/SNTB1/SNTB2 + DTNA + DMD
  CD40LG -> CD40
  EQMHCB2 group (EQMHCB2, EQMHCC1, MHCB3, EQMCE1, MHCX1, 100049798 [MHC1], 100050473 [MHC1], 100050706 [MHC1], 100051657 [MHC1], 100053918 [MHC1], 100054114 [MHC1], 100054397 [MHC1], 100054448 [MHC1], 100056062 [MHC1], 100056099 [MHC1], 100056182 [MHC1], 100056231 [MHC1], 100056309 [MHC1], 100057920 [MHC1], 100059994 [MHC1], 100060096 [MHC1]) -> 111772100 [TRAV]/106783094 [TRBV]
  CD80/CD86 -> CD28
  ICAM1 -> ITGAL/ITGB2/100056049 [ITGB2]
  CASP8 -> BID
  BID -> CYCS/CYCT (indirect effect)
  CYCS/CYCT -> CASP9
  CASP9 -> CASP3

[Genes]
  CASP3 (100034083): caspase-3 [K02187; EC 3.4.22.56]
  CD40 (100034049): tumor necrosis factor receptor superfamily member 5 precursor [K03160]
  CD40LG (100054624): CD40 ligand isoform X1 [K03161]
  EIF4G1 (100033975): eukaryotic translation initiation factor 4 gamma 1 [K03260]
  EIF4G2 (100071378): eukaryotic translation initiation factor 4 gamma 2 [K03260]
  EIF4G3 (791239): eukaryotic translation initiation factor 4 gamma 3 [K03260]
  CD55 (100057656): complement decay-accelerating factor isoform X1 [K04006]
  RAC1 (100061732): ras-related C3 botulinum toxin substrate 1 isoform X1 [K04392]
  CASP8 (100066502): caspase-8 [K04398; EC 3.4.22.61]
  CASP9 (100054331): caspase-9 [K04399; EC 3.4.22.62]
  CCND1 (102149114): G1/S-specific cyclin-D1 [K04503]
  BID (100054988): BH3-interacting domain death agonist [K04726]
  CD80 (100071012): T-lymphocyte activation antigen CD80 [K05412]
  CD86 (100060767): T-lymphocyte activation antigen CD86 isoform X5 [K05413]
  LAMA1 (100059860): laminin subunit alpha-1 isoform X1 [K05637]
  LAMA2 (100073067): laminin subunit alpha-2 isoform X3 [K05637]
  ACTB (100033878): actin, cytoplasmic 1 [K05692]
  ACTG1 (100050139): actin, cytoplasmic 2 [K05692]
  FYN (102149085): tyrosine-protein kinase Fyn isoform X1 [K05703; EC 2.7.10.2]
  ITGAL (100065508): integrin alpha-L isoform X2 [K05718]
  DAG1 (100053150): dystroglycan 1 [K06265]
  CAV1 (100055975): caveolin-1 [K06278]
  100056049: integrin beta-2 [K06464]
  ITGB2 (100056128): integrin beta-2 [K06464]
  CD28 (100067829): T-cell-specific surface glycoprotein CD28 [K06470]
  ICAM1 (100058207): intercellular adhesion molecule 1 [K06490]
  ABL1 (100069715): tyrosine-protein kinase ABL1 isoform X1 [K06619; EC 2.7.10.2]
  EQMHCB2 (100034210): MHC class I heavy chain precursor [K06751]
  EQMHCC1 (100034211): MHC class I heavy chain precursor [K06751]
  MHCB3 (100034212): MHC class I heavy chain precursor [K06751]
  100049798: class I histocompatibility antigen, Gogo-OKO alpha chain isoform X12 [K06751]
  100050473: class I histocompatibility antigen, Gogo-B*0103 alpha chain isoform X1 [K06751]
  EQMCE1 (100050550): MHC class I antigen 3.7 precursor [K06751]
  100050706: saoe class I histocompatibility antigen, A alpha chain isoform X1 [K06751]
  100051657: 7-51 putative nonclassical MHC class I antigen precursor [K06751]
  100053918: HLA class I histocompatibility antigen, B-46 alpha chain isoform X2 [K06751]
  100054114: HLA class I histocompatibility antigen, alpha chain G isoform X1 [K06751]
  100054397: saoe class I histocompatibility antigen, A alpha chain [K06751]
  100054448: HLA class I histocompatibility antigen, alpha chain G isoform X3 [K06751]
  100056062: MHC class I antigen 9.2 precursor [K06751]
  100056099: HLA class I histocompatibility antigen, alpha chain G isoform X1 [K06751]
  100056182: HLA class I histocompatibility antigen, B-40 alpha chain isoform X1 [K06751]
  100056231: saoe class I histocompatibility antigen, A alpha chain-like [K06751]
  100056309: HLA class I histocompatibility antigen, B-15 alpha chain-like [K06751]
  MHCX1 (100056391): MHC class I antigen 3.5 precursor [K06751]
  100057920: HLA class I histocompatibility antigen, Cw-12 alpha chain isoform X2 [K06751]
  100059994: HLA class I histocompatibility antigen, B-15 alpha chain isoform X1 [K06751]
  100060096: H-2 class I histocompatibility antigen, Q9 alpha chain-like [K06751]
  DRA (100051944): MHC class II DR alpha chain precursor [K06752]
  DRB (100052006): MHC class II DR-beta chain precursor [K06752]
  DQA (100052063): MHC class II DQ-alpha chain [K06752]
  DQA (100052125): MHC class II DQ-alpha chain precursor [K06752]
  DQB (100052184): MHC class II DQ-beta chain precursor [K06752]
  DQA (100052249): MHC class II DQ-alpha precursor [K06752]
  DRB (100052310): MHC class II DR-beta chain precursor [K06752]
  DRB (100052364): MHC class II DR-beta chain precursor [K06752]
  DQB (100060320): MHC class II DQ-beta chain precursor [K06752]
  100060531: HLA class II histocompatibility antigen, DQ beta 2 chain isoform X1 [K06752]
  100060697: DLA class II histocompatibility antigen, DR-1 beta chain-like [K06752]
  100060770: HLA class II histocompatibility antigen, DO beta chain isoform X1 [K06752]
  100060996: HLA class II histocompatibility antigen, DM beta chain isoform X1 [K06752]
  100061035: HLA class II histocompatibility antigen, DM alpha chain-like precursor [K06752]
  100061127: HLA class II histocompatibility antigen, DO alpha chain [K06752]
  111767457: DLA class II histocompatibility antigen, DR-1 beta chain-like [K06752]
  CXADR (100067795): coxsackievirus and adenovirus receptor isoform X1 [K06788]
  100146643: immunoglobulin epsilon heavy chain [K06856]
  PRF1 (100072744): perforin-1 [K07818]
  RAC2 (100054701): ras-related C3 botulinum toxin substrate 2 isoform X2 [K07860]
  RAC3 (100054738): ras-related C3 botulinum toxin substrate 3 isoform X1 [K07861]
  CYCS (100053958): cytochrome c [K08738]
  CYCT (111768755): cytochrome c [K08738]
  ABL2 (100053033): Abelson tyrosine-protein kinase 2 isoform X2 [K08887; EC 2.7.10.2]
  DMD (100051515): dystrophin [K10366]
  111772100: T cell receptor alpha chain V region [K10784]
  106783094: T-cell receptor beta chain V region [K10785]
  SGCD (100059936): delta-sarcoglycan [K12563]
  SGCG (100050428): gamma-sarcoglycan [K12564]
  SGCA (100056285): alpha-sarcoglycan [K12565]
  SGCB (100060566): beta-sarcoglycan [K12566]
  CAV3 (100058881): caveolin-3 [K12959]
  NOS1 (100051079): nitric oxide synthase, brain isoform X1 [K13240; EC 1.14.13.39]
  MYH6 (111767446): myosin heavy chain 6/7 [K17751]
  MYH7 (791234): myosin heavy chain 6/7 [K17751]
  SSPN (100068995): sarcospan [K22194]
  SNTA1 (100069074): alpha-syntrophin [K24063]
  SNTB1 (100066500): beta-syntrophin [K24064]
  SNTB2 (100066988): beta-syntrophin [K24064]
  DTNA (100052566): dystrobrevin alpha [K26998]
  SGCE (100051775): epsilon-sarcoglycan [K27061]
  SGCZ (100049909): zeta-sarcoglycan [K27062]
